Pathway: Integrated stress response (ISR) signaling pathway - Sphingobium xenophagum
KEGG pathway shyd04156
Organism: Sphingobium xenophagum (Prokaryotes > Bacteria > Alphaproteobacteria > Sphingobium)
Projected from a reference pathway through KEGG orthologs, so not all of it need apply to this organism.
Class: Cellular Processes > Cell growth and death

Genes
  CJD35_16360: molecular chaperone HtpG [K04079]
  CJD35_18485: molecular chaperone HtpG [K04079]
  CJD35_20710: molecular chaperone HtpG [K04079]
  CJD35_04560: tRNA-Met [K14230]
  CJD35_11645: tRNA-Met [K14230]
  CJD35_12390: tRNA-Met [K14230]
  CJD35_16225: tRNA-Met [K14230]
  CJD35_16885: tRNA-Met [K14230]
  CJD35_01950: molecular chaperone DnaK [K04043]
  groL (CJD35_01165): chaperonin GroEL [K04077; EC 5.6.1.7]
  groL (CJD35_18765): molecular chaperone GroEL [K04077; EC 5.6.1.7]
